# Phosphatidylinositol signaling system - Punctularia strigosozonata
KEGG pathway psq04070
Organism: Punctularia strigosozonata (Eukaryotes > Fungi > Basidiomycetes > Agaricomycetes)
Projected from a reference pathway through KEGG orthologs, so not all of it need apply to this organism.
Class: Environmental Information Processing > Signal transduction

## Reactions
* 1D-myo-Inositol 3-phosphate => myo-Inositol. 1D-myo-Inositol 3-phosphate + H2O <=> myo-Inositol + Orthophosphate (R01187, EC 3.1.3.25). Catalysed by myo-inositol-1(or 4)-monophosphatase: PUNSTDRAFT_57515.
* myo-Inositol + CDP-diacylglycerol => 1-Phosphatidyl-D-myo-inositol. CDP-diacylglycerol + myo-Inositol <=> CMP + 1-Phosphatidyl-D-myo-inositol (R01802, EC 2.7.8.11). Catalysed by CDP-diacylglycerol--inositol 3-phosphatidyltransferase: PUNSTDRAFT_121587.
* 1-Phosphatidyl-D-myo-inositol => 1,2-Diacyl-sn-glycerol + Inositol 1-phosphate. 1-Phosphatidyl-D-myo-inositol + H2O <=> Inositol 1-phosphate + 1,2-Diacyl-sn-glycerol (R03332, EC 3.1.4.11). Catalysed by phosphatidylinositol phospholipase C, delta: PUNSTDRAFT_81102, PUNSTDRAFT_146427.
* Inositol 1-phosphate => myo-Inositol. Inositol 1-phosphate + H2O <=> myo-Inositol + Orthophosphate (R01185, EC 3.1.3.25). Catalysed by myo-inositol-1(or 4)-monophosphatase: PUNSTDRAFT_57515.
* Phosphatidate => CDP-diacylglycerol. CTP + Phosphatidate <=> Diphosphate + CDP-diacylglycerol (R01799, EC 2.7.7.41). Catalysed by phosphatidate cytidylyltransferase: PUNSTDRAFT_83770.
* 1-Phosphatidyl-D-myo-inositol => 1-Phosphatidyl-1D-myo-inositol 4-phosphate. ATP + 1-Phosphatidyl-D-myo-inositol <=> ADP + 1-Phosphatidyl-1D-myo-inositol 4-phosphate (R03361, EC 2.7.1.67). Catalysed by phosphatidylinositol 4-kinase A: PUNSTDRAFT_71064; phosphatidylinositol 4-kinase type 2: PUNSTDRAFT_83863; phosphatidylinositol 4-kinase B: PUNSTDRAFT_144847.
* 1-Phosphatidyl-D-myo-inositol 4,5-bisphosphate => D-myo-Inositol 1,4,5-trisphosphate + 1,2-Diacyl-sn-glycerol. 1-Phosphatidyl-D-myo-inositol 4,5-bisphosphate + H2O <=> D-myo-Inositol 1,4,5-trisphosphate + 1,2-Diacyl-sn-glycerol (R03435, EC 3.1.4.11). Catalysed by phosphatidylinositol phospholipase C, delta: PUNSTDRAFT_81102, PUNSTDRAFT_146427.
* myo-Inositol 4-phosphate => myo-Inositol. myo-Inositol 4-phosphate + H2O <=> myo-Inositol + Orthophosphate (R01186, EC 3.1.3.25). Catalysed by myo-inositol-1(or 4)-monophosphatase: PUNSTDRAFT_57515.
* 1D-myo-Inositol 1,3,4,5,6-pentakisphosphate => Phytic acid. Phytic acid + ADP <=> 1D-myo-Inositol 1,3,4,5,6-pentakisphosphate + ATP (R05202, EC 2.7.1.158). Catalysed by inositol-pentakisphosphate 2-kinase: PUNSTDRAFT_104610.
* Phytic acid => 1-Diphosinositol pentakisphosphate. ATP + Phytic acid <=> ADP + 1-Diphosinositol pentakisphosphate (R05799, EC 2.7.4.24). Catalysed by inositol-hexakisphosphate/diphosphoinositol-pentakisphosphate 1-kinase: PUNSTDRAFT_100510.
* 1-Diphosinositol pentakisphosphate => 1D-myo-Inositol 1,5-bis(diphosphate) 2,3,4,6-tetrakisphosphate. ATP + 1-Diphosinositol pentakisphosphate <=> ADP + 1D-myo-Inositol 1,5-bis(diphosphate) 2,3,4,6-tetrakisphosphate (R10548, EC 2.7.4.21). Catalysed by inositol-hexakisphosphate 5-kinase: PUNSTDRAFT_50972.
* Phytic acid => 5-PP-InsP5. ATP + Phytic acid <=> ADP + 5-PP-InsP5 (R09087, EC 2.7.4.21). Catalysed by inositol-hexakisphosphate 5-kinase: PUNSTDRAFT_50972.
* 5-PP-InsP5 => 1D-myo-Inositol 1,5-bis(diphosphate) 2,3,4,6-tetrakisphosphate. ATP + 5-PP-InsP5 <=> ADP + 1D-myo-Inositol 1,5-bis(diphosphate) 2,3,4,6-tetrakisphosphate (R08964, EC 2.7.4.24). Catalysed by inositol-hexakisphosphate/diphosphoinositol-pentakisphosphate 1-kinase: PUNSTDRAFT_100510.
* 1-Phosphatidyl-D-myo-inositol 4,5-bisphosphate => 1-Phosphatidyl-1D-myo-inositol 4-phosphate. 1-Phosphatidyl-D-myo-inositol 4,5-bisphosphate + H2O <=> 1-Phosphatidyl-1D-myo-inositol 4-phosphate + Orthophosphate (R04404, EC 3.1.3.36). Catalysed by inositol polyphosphate 5-phosphatase INPP5B/F: PUNSTDRAFT_96559; synaptojanin: PUNSTDRAFT_100723.
* 1-Phosphatidyl-1D-myo-inositol 3-phosphate => 1-Phosphatidyl-D-myo-inositol. 1-Phosphatidyl-1D-myo-inositol 3-phosphate + H2O <=> 1-Phosphatidyl-D-myo-inositol + Orthophosphate (R03363, EC 3.1.3.67). Catalysed by phosphatidylinositol-3,4,5-trisphosphate 3-phosphatase and dual-specificity protein phosphatase PTEN: PUNSTDRAFT_133991.
* 1-Phosphatidyl-D-myo-inositol => 1-Phosphatidyl-1D-myo-inositol 3-phosphate. ATP + 1-Phosphatidyl-D-myo-inositol <=> ADP + 1-Phosphatidyl-1D-myo-inositol 3-phosphate (R03362, EC 2.7.1.137). Catalysed by phosphatidylinositol 3-kinase: PUNSTDRAFT_146149.
* 1-Phosphatidyl-1D-myo-inositol 3-phosphate => 1-Phosphatidyl-1D-myo-inositol 3,5-bisphosphate. ATP + 1-Phosphatidyl-1D-myo-inositol 3-phosphate <=> ADP + 1-Phosphatidyl-1D-myo-inositol 3,5-bisphosphate (R05802, EC 2.7.1.150). Catalysed by 1-phosphatidylinositol-3-phosphate 5-kinase: PUNSTDRAFT_96221, PUNSTDRAFT_136681.
* 1-Phosphatidyl-1D-myo-inositol 3,5-bisphosphate => 1-Phosphatidyl-1D-myo-inositol 5-phosphate. 1-Phosphatidyl-1D-myo-inositol 3,5-bisphosphate + H2O <=> 1-Phosphatidyl-1D-myo-inositol 5-phosphate + Orthophosphate (R10928, EC 3.1.3.95). Catalysed by myotubularin-related protein 6/7/8: PUNSTDRAFT_89339.
* Phosphatidylinositol-3,4,5-trisphosphate => 1-Phosphatidyl-D-myo-inositol 4,5-bisphosphate. Phosphatidylinositol-3,4,5-trisphosphate + H2O <=> 1-Phosphatidyl-D-myo-inositol 4,5-bisphosphate + Orthophosphate (R04513, EC 3.1.3.67). Catalysed by phosphatidylinositol-3,4,5-trisphosphate 3-phosphatase and dual-specificity protein phosphatase PTEN: PUNSTDRAFT_133991.
* Phosphatidylinositol-3,4,5-trisphosphate => 1-Phosphatidyl-1D-myo-inositol 3,4-bisphosphate. Phosphatidylinositol-3,4,5-trisphosphate + H2O <=> 1-Phosphatidyl-1D-myo-inositol 3,4-bisphosphate + Orthophosphate (R09827, EC 3.1.3.36). Catalysed by inositol polyphosphate 5-phosphatase INPP5B/F: PUNSTDRAFT_96559; synaptojanin: PUNSTDRAFT_100723.
* 1-Phosphatidyl-1D-myo-inositol 4-phosphate => 1,2-Diacyl-sn-glycerol + 1D-myo-Inositol 1,4-bisphosphate. 1-Phosphatidyl-1D-myo-inositol 4-phosphate + H2O <=> 1D-myo-Inositol 1,4-bisphosphate + 1,2-Diacyl-sn-glycerol (R10952, EC 3.1.4.11). Catalysed by phosphatidylinositol phospholipase C, delta: PUNSTDRAFT_81102, PUNSTDRAFT_146427.
* 1-Phosphatidyl-1D-myo-inositol 4-phosphate => 1-Phosphatidyl-D-myo-inositol. 1-Phosphatidyl-1D-myo-inositol 4-phosphate + H2O <=> 1-Phosphatidyl-D-myo-inositol + Orthophosphate (R11680, EC 3.1.3.-). Catalysed by phosphatidylinositol 4-phosphatase: PUNSTDRAFT_117371; phosphatidylinositol 4-phosphatase: PUNSTDRAFT_126985.
* 1-Phosphatidyl-D-myo-inositol => 1-Phosphatidyl-1D-myo-inositol 5-phosphate. ATP + 1-Phosphatidyl-D-myo-inositol <=> ADP + 1-Phosphatidyl-1D-myo-inositol 5-phosphate (R10951, EC 2.7.1.150). Catalysed by 1-phosphatidylinositol-3-phosphate 5-kinase: PUNSTDRAFT_96221, PUNSTDRAFT_136681.

## Other genes on the map
* PUNSTDRAFT_82249: hypothetical protein [K02677; EC 2.7.11.13]
* PUNSTDRAFT_146315: calmodulin [K02183]
* PUNSTDRAFT_144537: myosin regulatory light chain cdc4 [K02183]
